Organism: Prunus mume
Source: PlantRegMap
Method: promoter scan with the factor's binding motif, no further support

Genes with the motif in their promoter (464):
LOC103335674 LOC103329249 LOC103333444 LOC103326361 LOC103323216 LOC103331111 LOC103334160 LOC103323335 LOC103318571 LOC103318882 LOC103328573 LOC103326719 LOC103341881 LOC103326242 LOC103336511 LOC103339160 LOC103341841 LOC107880545 LOC103336356 LOC103321960 LOC103343808 TRNAK-CUU LOC103335672 LOC103341120 LOC103342059
LOC103332954 LOC103319805 LOC103318577 LOC103332256 LOC103328362 LOC103319215 LOC103330667 LOC107880925 LOC103343173 LOC103342012 LOC103334497 LOC103326571 LOC103343989 LOC103336247 LOC103325199 LOC103334672 LOC103329441 LOC103328168 LOC103330756 LOC103334537 LOC103334597 LOC103332824 LOC103344130 LOC103322138 LOC103328067
LOC107881075 LOC103328741 LOC103342969 LOC103335161 LOC103337132 LOC103338214 LOC103321349 LOC103333360 LOC103336604 LOC103336202 LOC103326213 LOC103342354 LOC103333217 LOC103321409 LOC103329227 LOC103322476 LOC103341506 LOC103337667 LOC103339747 LOC103328178 LOC103319096 LOC103336627 LOC103325080 LOC103319528 LOC103336749
LOC103330318 LOC103319233 LOC103325919 LOC103341834 LOC103320223 LOC103321410 LOC103321346 LOC103325010 LOC103324331 LOC103320244 LOC103320068 LOC103329859 LOC103319475 LOC103340380 LOC103329296 LOC103322929 LOC103331815 LOC103329858 LOC103329276 LOC103323010 LOC103322856 LOC103326766 LOC103326989 LOC103329610 LOC103343983
LOC103325866 LOC103318589 LOC103329787 LOC103334810 LOC103329161 LOC103342532 LOC103331871 LOC103341553 LOC103320067 LOC103323636 LOC103328081 LOC103320699 LOC103323217 LOC103339911 LOC103339011 LOC103329777 LOC103340336 LOC103333521 LOC103322878 LOC103324762 LOC103332248 LOC103332233 LOC103321411 LOC103332469 LOC103324212
LOC103335915 LOC103344157 LOC103328691 LOC103335080 LOC103344194 LOC103341532 LOC103330670 LOC103322481 LOC103321980 LOC103342497 LOC103330702 LOC103321895 LOC103330104 LOC103329582 LOC103340678 LOC103320600 LOC103329335 LOC103323896 LOC103340502 LOC103319447 LOC103332392 LOC103342068 LOC103326688 LOC103323445 LOC103343073
LOC103335967 LOC103322652 LOC103336805 LOC103330173 LOC103321636 LOC103332452 LOC103342440 LOC103329063 LOC103335194 LOC103323943 LOC103330698 LOC103337073 LOC103339639 LOC103342633 LOC103329098 LOC103321230 LOC103341560 LOC103323212 LOC103336893 LOC107882023 LOC107881169 LOC103340877 LOC103326243 LOC103321479 LOC103319858
LOC103327871 LOC103343061 LOC103344076 LOC103334149 LOC103331677 LOC103342709 LOC103337074 LOC103325597 LOC103318938 LOC103325867 LOC103335434 LOC103326547 LOC103343687 LOC103342092 LOC103326660 LOC103323537 LOC103331693 LOC103325217 LOC103332667 LOC103337653 LOC103343402 LOC103325492 LOC103333252 LOC103332066 LOC103336626
LOC103331994 LOC103325583 LOC103334152 LOC103327814 LOC103339984 LOC103334148 LOC107881022 LOC103319727 LOC103318749 LOC103331586 LOC103333232 LOC103319170 LOC103329750 LOC103326623 TRNAR-UCG LOC103342573 LOC103337426 LOC103328723 LOC103321655 LOC103333116 LOC103340983 LOC103321377 LOC103320456 LOC103322802 LOC103320480
LOC103322830 LOC103328102 LOC103334955 LOC103336661 LOC103322574 LOC103333342 LOC103331134 LOC103338821 LOC103327618 LOC103342302 LOC103339880 LOC103336959 LOC103327480 LOC103325312 LOC107880558 LOC103321193 LOC103326013 LOC103325809 LOC103319168 LOC103344543 LOC103329992 LOC103334967 LOC103339436 LOC103339425 LOC103336972
TRNAG-UCC LOC103331569 LOC103325872 LOC103338200 LOC103340778 LOC103335057 LOC103335675 LOC103341049 LOC107880978 LOC103337189 LOC103341446 LOC103339570 LOC107881237 LOC103341024 LOC103323265 LOC103334349 LOC103330639 LOC103334952 LOC103335624 LOC107881753 LOC103344329 LOC103319906 LOC103319897 LOC103340390 LOC103340358
LOC103326830 LOC103330372 LOC103328388 LOC103343508 LOC103329666 LOC103333662 LOC103339027 LOC103328118 LOC103322032 LOC103332412 LOC103343495 LOC103319733 LOC103323613 LOC103343861 LOC103339466 LOC103320806 LOC103326696 LOC103322495 LOC103333234 LOC103319070 LOC103322816 LOC103327668 LOC103330807 LOC103335598 LOC103326206
LOC103338289 LOC103331736 LOC103326156 LOC103341231 LOC103325157 LOC103339336 LOC103330886 LOC103326435 LOC107880557 LOC103319205 LOC103327583 LOC103336165 LOC103332464 LOC103327122 LOC103344215 LOC103323237 LOC103332574 LOC103330264 LOC103333814 LOC103325610 LOC103331186 LOC103335620 LOC103344146 LOC103342045 LOC103321765
LOC103318535 LOC103334312 LOC103339684 LOC103330103 LOC103323172 LOC103334348 LOC103326391 LOC107881578 LOC107881873 LOC103320576 LOC103333359 LOC103321600 LOC103320148 LOC103318908 LOC103342500 LOC103337293 LOC103334530 LOC103338945 LOC103333938 LOC103319161 LOC103332203 LOC103327043 LOC103344711 LOC103333845 LOC103324300
LOC103324023 LOC103336927 LOC103322484 LOC103342246 TRNAW-CCA LOC103333758 LOC103337102 LOC103318818 LOC103328696 LOC103340337 LOC103338808 LOC103336087 LOC103339678 LOC103334541 LOC107880827 LOC103332247 LOC103327340 LOC103334793 LOC103344171 LOC103326593 LOC103331613 LOC103318866 LOC103341257 LOC103337914 LOC103320449
LOC103336730 LOC103336006 LOC103330422 LOC103339324 LOC103336109 LOC107881968 LOC103330968 LOC103325934 LOC103321161 LOC103339579 LOC103329779 LOC103339528 LOC103325586 LOC107881532 LOC103331105 TRNAP-UGG LOC103335401 LOC103329259 LOC103325014 LOC103344546 LOC103333080 LOC103337119 LOC103338585 LOC103331769 LOC103341316
LOC103326981 LOC103338355 LOC103335129 LOC103337866 LOC103337170 LOC103334018 LOC103322130 LOC103344205 LOC103331840 LOC103339112 LOC103333326 LOC103334019 LOC103326887 LOC107882031 LOC103321033 LOC103326293 LOC103332195 LOC103319468 LOC103325779 LOC103325937 LOC103340187 LOC103337974 LOC103335464 LOC103331621 LOC103332642
LOC103324122 LOC103330415 LOC103323124 LOC103329732 LOC103340117 LOC103343551 LOC103337247 LOC103331827 LOC103326306 TRNAY-GUA LOC103332963 LOC103327813 LOC103322164 LOC103344161 LOC103331208 LOC103337447 LOC103334613 LOC103341851 LOC103336384 LOC103342332 LOC103330177 LOC103325338 LOC103323675 LOC103340210 LOC103329634
LOC103328021 LOC103337425 LOC103332067 LOC103339094 LOC103332418 LOC103321008 LOC103325629 LOC103339633 LOC103318830 LOC107880323 LOC103323754 LOC103324494 LOC103332465 LOC103328837

Regulon: LOC103324008 targets
Product: protein tesmin/TSO1-like CXC 2
